LPS lipid A biosynthesis in Pseudoduganella rivuli

Class: Bacterial outer membrane biogenesis. Proteins placed by automatic annotation (unreviewed entries).

Member: glucosamine-1-phosphate N-acetyltransferase (EC 2.3.1.157); UDP-N-acetylglucosamine diphosphorylase (EC 2.7.7.23). Genes: glmU (GJ700_03665, A0A7X2LR42)
  alpha-D-glucosamine 1-phosphate + acetyl-CoA = N-acetyl-alpha-D-glucosamine 1-phosphate + CoA + H(+) [RHEA:13725]
  N-acetyl-alpha-D-glucosamine 1-phosphate + UTP + H(+) = UDP-N-acetyl-alpha-D-glucosamine + diphosphate [RHEA:13509]
Member: UDP-3-O-(3-hydroxymyristoyl)glucosamine N-acyltransferase (EC 2.3.1.191). Genes: lpxD (GJ700_07570, A0A7X2LT35)
  a UDP-3-O-[(3R)-3-hydroxyacyl]-alpha-D-glucosamine + a (3R)-hydroxyacyl-[ACP] = a UDP-2-N,3-O-bis[(3R)-3-hydroxyacyl]-alpha-D-glucosamine + holo-[ACP] + H(+) [RHEA:53836]
Member: lipid-A-disaccharide synthase (EC 2.4.1.182). Genes: lpxB (GJ700_07585, A0A7X2IKP7)
  a lipid X + a UDP-2-N,3-O-bis[(3R)-3-hydroxyacyl]-alpha-D-glucosamine = a lipid A disaccharide + UDP + H(+) [RHEA:67828]
